CoA synthesis in Cyprinus carpio
Subsystem of 7962 (GEMsforTrophicLevels), a genome-scale metabolic model of Cyprinus carpio. It holds 4 reactions and 3 genes.

1. Pantothenate Kinase, Mitochondrial, EC 2.7.1.33
   ATP + pantothenate => ADP + H+ + D-4-phosphopantothenate  (mitochondria)
   Genes: ENSCCRG00000006034 or ENSCCRG00000047262
   Evidence: PMID 11479594, 11923312, 12554685

2. Pyrophasphatase (Dephospho Coenzyme A, Extracellular), EC 3.6.1.9
   H2O + dephospho-CoA => AMP + 2 H+ + phosphopantetheine  (extracellular)

3. Phosphatase, Extracellular, EC 3.1.3.-
   H2O + phosphopantetheine => Pi + pantetheine  (extracellular)

4. Phosphopantothenate-Cysteine Ligase, EC 3.1.3.4
   ATP + cysteine + D-4-phosphopantothenate => (R)-4-phosphopantothenoyl-cysteine + AMP + H+ + PPi  (cytosol)
   Genes: ENSCCRG00000018688

Genes: ENSCCRG00000006034, ENSCCRG00000047262, ENSCCRG00000018688